Photosynthesis > photophosphorylation > photosystem II > assembly > assembly factor (PAM68)
Trochodendron aralioides, MapMan bin assignment (PLAZA 5.0)

Identifier: 1.1.1.3.14
Parent bin: Photosynthesis > photophosphorylation > photosystem II > assembly

Genes assigned to this bin (2):
- TAR629G2516
- TAR374G1551
